# Lipoic acid metabolism - Bufo bufo (common toad)
KEGG pathway bbuf00785
Organism: Bufo bufo (common toad) (Eukaryotes > Animals > Amphibians > Anura)
The steps and any description are KEGG's general ones. This genome's genes are matched to them by orthology.
Class: Metabolism > Metabolism of cofactors and vitamins

## Pyruvate oxidation, pyruvate => acetyl-CoA (module M00307, complete in this genome)
Step 1: Pyruvate + Thiamin diphosphate => 2-(alpha-Hydroxyethyl)thiamine diphosphate. Pyruvate + Thiamin diphosphate <=> 2-(alpha-Hydroxyethyl)thiamine diphosphate + CO2 (R00014, EC 1.2.4.1). Catalysed by pyruvate dehydrogenase E1 component subunit alpha: PDHA1 (120994847); pyruvate dehydrogenase E1 component subunit beta: PDHB (120979107).
Step 2: 2-(alpha-Hydroxyethyl)thiamine diphosphate + Enzyme N6-(lipoyl)lysine <=> [Dihydrolipoyllysine-residue acetyltransferase] S-acetyldihydrolipoyllysine + Thiamin diphosphate (R03270, EC 1.2.4.1). Catalysed by pyruvate dehydrogenase E1 component subunit alpha: PDHA1; pyruvate dehydrogenase E1 component subunit beta: PDHB.
Step 3: [Dihydrolipoyllysine-residue acetyltransferase] S-acetyldihydrolipoyllysine => Acetyl-CoA + Enzyme N6-(dihydrolipoyl)lysine. Acetyl-CoA + Enzyme N6-(dihydrolipoyl)lysine <=> CoA + [Dihydrolipoyllysine-residue acetyltransferase] S-acetyldihydrolipoyllysine (R02569, EC 2.3.1.12). Catalysed by pyruvate dehydrogenase E2 component (dihydrolipoyllysine-residue acetyltransferase): DLAT (120996438).
  Alternative to steps 1-3: Pyruvate => Acetyl-CoA. Pyruvate + CoA + NAD+ <=> Acetyl-CoA + CO2 + NADH + H+ (R00209, EC 1.2.1.104). Catalysed by pyruvate dehydrogenase E1 component subunit alpha: PDHA1; pyruvate dehydrogenase E1 component subunit beta: PDHB; dihydrolipoyl dehydrogenase: DLD (120982375); pyruvate dehydrogenase E2 component (dihydrolipoyllysine-residue acetyltransferase): DLAT.
Step 4: Enzyme N6-(dihydrolipoyl)lysine <=> Enzyme N6-(lipoyl)lysine. Enzyme N6-(dihydrolipoyl)lysine + NAD+ <=> Enzyme N6-(lipoyl)lysine + NADH + H+ (R07618, EC 1.8.1.4). Catalysed by dihydrolipoyl dehydrogenase: DLD.

## Glycine cleavage system (module M00621, complete in this genome)
Step 1: Glycine + Lipoylprotein <=> [Protein]-S8-aminomethyldihydrolipoyllysine + CO2 (R03425, EC 1.4.4.2). Catalysed by glycine cleavage system P protein (glycine dehydrogenase): GLDC (120989207).
Step 2: [Protein]-S8-aminomethyldihydrolipoyllysine + Tetrahydrofolate <=> Dihydrolipoylprotein + 5,10-Methylenetetrahydrofolate + Ammonia (R04125, EC 2.1.2.10). Catalysed by glycine cleavage system T protein (aminomethyltransferase): AMT (120978992).
Step 3: Dihydrolipoylprotein <=> Lipoylprotein. Dihydrolipoylprotein + NAD+ <=> Lipoylprotein + NADH + H+ (R03815, EC 1.8.1.4). Catalysed by dihydrolipoyl dehydrogenase: DLD.
Step 4: From the substrate of step 2: Glycine + Tetrahydrofolate => Ammonia + 5,10-Methylenetetrahydrofolate. Glycine + Tetrahydrofolate + NAD+ <=> 5,10-Methylenetetrahydrofolate + Ammonia + CO2 + NADH + H+ (R01221, EC 1.4.1.27). Catalysed by glycine cleavage system P protein (glycine dehydrogenase): GLDC; dihydrolipoyl dehydrogenase: DLD; glycine cleavage system T protein (aminomethyltransferase): AMT; glycine cleavage system H protein: GCSH (120980853).

## Lipoic acid biosynthesis, animals and bacteria, octanoyl-ACP => dihydrolipoyl-H => dihydrolipoyl-E2 (module M00883, complete in this genome)
Step 1: Octanoyl-[acp] => [Glycine cleavage system H]-N6-octanoyl-L-lysine. Octanoyl-[acp] + Glycine cleavage system H <=> [Glycine cleavage system H]-N6-octanoyl-L-lysine + Acyl-carrier protein (R12428, EC 2.3.1.181). Catalysed by lipoyl(octanoyl) transferase 2: LIPT2 (120996561).
Step 2: [Glycine cleavage system H]-N6-octanoyl-L-lysine => Dihydrolipoylprotein. [Glycine cleavage system H]-N6-octanoyl-L-lysine + [Fe-S] cluster scaffold protein carrying a [4Fe-4S]2+ cluster + 2 S-Adenosyl-L-methionine + 2 Reduced [2Fe-2S] ferredoxin + 8 H+ <=> Dihydrolipoylprotein + [Fe-S] cluster scaffold protein + 2 Hydrogen sulfide + 4 Fe2+ + 2 L-Methionine + 2 5'-Deoxyadenosine + 2 Oxidized [2Fe-2S] ferredoxin (R12424, EC 2.8.1.8). Catalysed by lipoyl synthase: LIAS (120990264).
Step 3: Dihydrolipoylprotein => Enzyme N6-(dihydrolipoyl)lysine. Dihydrolipoylprotein + Lipoyl-carrier protein E2 <=> Glycine cleavage system H + Enzyme N6-(dihydrolipoyl)lysine (R12432, EC 2.3.1.204). Catalysed by lipoyltransferase 1: LIPT1 (120993473).

## Lipoic acid biosynthesis, plants and bacteria, octanoyl-ACP => dihydrolipoyl-E2/H (module M00881, partly present)
Step 1: Octanoyl-[acp] => [Lipoyl-carrier protein E2]-N6-octanoyl-L-lysine. Octanoyl-[acp] + Lipoyl-carrier protein E2 <=> [Lipoyl-carrier protein E2]-N6-octanoyl-L-lysine + Acyl-carrier protein (R12427, EC 2.3.1.181). Catalysed by lipoyltransferase 1: LIPT1.
Step 2: [Lipoyl-carrier protein E2]-N6-octanoyl-L-lysine => Enzyme N6-(dihydrolipoyl)lysine. [Lipoyl-carrier protein E2]-N6-octanoyl-L-lysine + [Fe-S] cluster scaffold protein carrying a [4Fe-4S]2+ cluster + 2 S-Adenosyl-L-methionine + 2 Reduced [2Fe-2S] ferredoxin + 8 H+ <=> Enzyme N6-(dihydrolipoyl)lysine + [Fe-S] cluster scaffold protein + 2 Hydrogen sulfide + 4 Fe2+ + 2 L-Methionine + 2 5'-Deoxyadenosine + 2 Oxidized [2Fe-2S] ferredoxin (R12423, EC 2.8.1.8). Catalysed by lipoyl synthase: LIAS.
Step 3: From the substrate of step 1: Octanoyl-[acp] => [Glycine cleavage system H]-N6-octanoyl-L-lysine. Reaction R12428 (LIPT2), as in step 1 of module M00883.
Step 4: [Glycine cleavage system H]-N6-octanoyl-L-lysine => Dihydrolipoylprotein. Reaction R12424 (LIAS), as in step 2 of module M00883.

## Further reactions
  Links Enzyme N6-(dihydrolipoyl)lysine + 2-Methylpropanoyl-CoA and [Dihydrolipoyllysine-residue (2-methylpropanoyl)transferase] S-(2-methylpropanoyl)dihydrolipoyllysine. 2-Methylpropanoyl-CoA + Enzyme N6-(dihydrolipoyl)lysine <=> CoA + [Dihydrolipoyllysine-residue (2-methylpropanoyl)transferase] S-(2-methylpropanoyl)dihydrolipoyllysine (R02662, EC 2.3.1.168). Catalysed by 2-oxoisovalerate dehydrogenase E2 component (dihydrolipoyl transacylase): DBT (120979103).
  Links Enzyme N6-(dihydrolipoyl)lysine + (S)-2-Methylbutanoyl-CoA and [Dihydrolipoyllysine-residue (2-methylpropanoyl)transferase] S-(2-methylbutanoyl)dihydrolipoyllysine. (S)-2-Methylbutanoyl-CoA + Enzyme N6-(dihydrolipoyl)lysine <=> CoA + [Dihydrolipoyllysine-residue (2-methylpropanoyl)transferase] S-(2-methylbutanoyl)dihydrolipoyllysine (R03174, EC 2.3.1.168). Catalysed by 2-oxoisovalerate dehydrogenase E2 component (dihydrolipoyl transacylase): DBT.
  Links Enzyme N6-(dihydrolipoyl)lysine + 3-Methylbutanoyl-CoA and [Dihydrolipoyllysine-residue (2-methylpropanoyl)transferase] S-(3-methylbutanoyl)dihydrolipoyllysine. 3-Methylbutanoyl-CoA + Enzyme N6-(dihydrolipoyl)lysine <=> CoA + [Dihydrolipoyllysine-residue (2-methylpropanoyl)transferase] S-(3-methylbutanoyl)dihydrolipoyllysine (R04097, EC 2.3.1.168). Catalysed by 2-oxoisovalerate dehydrogenase E2 component (dihydrolipoyl transacylase): DBT.
  2-Oxoglutarate + Thiamin diphosphate => 3-Carboxy-1-hydroxypropyl-ThPP. 2-Oxoglutarate + Thiamin diphosphate <=> 3-Carboxy-1-hydroxypropyl-ThPP + CO2 (R00621, EC 1.2.4.2). Catalysed by 2-oxoglutarate dehydrogenase E1 component: OGDH (120986183), OGDHL (121004305).
  3-Carboxy-1-hydroxypropyl-ThPP + Enzyme N6-(lipoyl)lysine <=> [Dihydrolipoyllysine-residue succinyltransferase] S-succinyldihydrolipoyllysine + Thiamin diphosphate (R03316, EC 1.2.4.2). Catalysed by 2-oxoglutarate dehydrogenase E1 component: OGDH, OGDHL.
  Links Thiamin diphosphate + 3-Methyl-2-oxobutanoic acid and 2-Methyl-1-hydroxypropyl-ThPP. 3-Methyl-2-oxobutanoic acid + Thiamin diphosphate <=> 2-Methyl-1-hydroxypropyl-ThPP + CO2 (R07599, EC 1.2.4.4). Catalysed by 2-oxoisovalerate dehydrogenase E1 component subunit alpha: BCKDHA (121009316); 2-oxoisovalerate dehydrogenase E1 component subunit beta: BCKDHB (120998146).
  Links 2-Methyl-1-hydroxypropyl-ThPP + Enzyme N6-(lipoyl)lysine and Thiamin diphosphate + [Dihydrolipoyllysine-residue (2-methylpropanoyl)transferase] S-(2-methylpropanoyl)dihydrolipoyllysine. 2-Methyl-1-hydroxypropyl-ThPP + Enzyme N6-(lipoyl)lysine <=> [Dihydrolipoyllysine-residue (2-methylpropanoyl)transferase] S-(2-methylpropanoyl)dihydrolipoyllysine + Thiamin diphosphate (R07600, EC 1.2.4.4). Catalysed by 2-oxoisovalerate dehydrogenase E1 component subunit alpha: BCKDHA; 2-oxoisovalerate dehydrogenase E1 component subunit beta: BCKDHB.
  Links Thiamin diphosphate + 4-Methyl-2-oxopentanoate and 3-Methyl-1-hydroxybutyl-ThPP. 4-Methyl-2-oxopentanoate + Thiamin diphosphate <=> 3-Methyl-1-hydroxybutyl-ThPP + CO2 (R07601, EC 1.2.4.4). Catalysed by 2-oxoisovalerate dehydrogenase E1 component subunit alpha: BCKDHA; 2-oxoisovalerate dehydrogenase E1 component subunit beta: BCKDHB.
  Links 3-Methyl-1-hydroxybutyl-ThPP + Enzyme N6-(lipoyl)lysine and Thiamin diphosphate + [Dihydrolipoyllysine-residue (2-methylpropanoyl)transferase] S-(3-methylbutanoyl)dihydrolipoyllysine. 3-Methyl-1-hydroxybutyl-ThPP + Enzyme N6-(lipoyl)lysine <=> [Dihydrolipoyllysine-residue (2-methylpropanoyl)transferase] S-(3-methylbutanoyl)dihydrolipoyllysine + Thiamin diphosphate (R07602, EC 1.2.4.4). Catalysed by 2-oxoisovalerate dehydrogenase E1 component subunit alpha: BCKDHA; 2-oxoisovalerate dehydrogenase E1 component subunit beta: BCKDHB.
  Links Thiamin diphosphate + (S)-3-Methyl-2-oxopentanoic acid and 2-Methyl-1-hydroxybutyl-ThPP. (S)-3-Methyl-2-oxopentanoic acid + Thiamin diphosphate <=> 2-Methyl-1-hydroxybutyl-ThPP + CO2 (R07603, EC 1.2.4.4). Catalysed by 2-oxoisovalerate dehydrogenase E1 component subunit alpha: BCKDHA; 2-oxoisovalerate dehydrogenase E1 component subunit beta: BCKDHB.
  Links 2-Methyl-1-hydroxybutyl-ThPP + Enzyme N6-(lipoyl)lysine and Thiamin diphosphate + [Dihydrolipoyllysine-residue (2-methylpropanoyl)transferase] S-(2-methylbutanoyl)dihydrolipoyllysine. 2-Methyl-1-hydroxybutyl-ThPP + Enzyme N6-(lipoyl)lysine <=> [Dihydrolipoyllysine-residue (2-methylpropanoyl)transferase] S-(2-methylbutanoyl)dihydrolipoyllysine + Thiamin diphosphate (R07604, EC 1.2.4.4). Catalysed by 2-oxoisovalerate dehydrogenase E1 component subunit alpha: BCKDHA; 2-oxoisovalerate dehydrogenase E1 component subunit beta: BCKDHB.
  Thiamin diphosphate + 2-Oxoadipate => 4-Carboxy-1-hydroxybutyryl-ThPP. 2-Oxoadipate + Thiamin diphosphate <=> 4-Carboxy-1-hydroxybutyryl-ThPP + CO2 (R13166, EC 1.2.4.-). Catalysed by 2-oxoadipate dehydrogenase E1 component: DHTKD1 (120983646).
  4-Carboxy-1-hydroxybutyryl-ThPP + Enzyme N6-(lipoyl)lysine <=> [Dihydrolipoyllysine-residue succinyltransferase] S-glutaryldihydrolipoyllysine + Thiamin diphosphate (R13167, EC 1.2.4.-). Catalysed by 2-oxoadipate dehydrogenase E1 component: DHTKD1.
  [Dihydrolipoyllysine-residue succinyltransferase] S-glutaryldihydrolipoyllysine => Enzyme N6-(dihydrolipoyl)lysine + Glutaryl-CoA. Glutaryl-CoA + Enzyme N6-(dihydrolipoyl)lysine <=> CoA + [Dihydrolipoyllysine-residue succinyltransferase] S-glutaryldihydrolipoyllysine (R02571, EC 2.3.1.61). Catalysed by 2-oxoglutarate dehydrogenase E2 component (dihydrolipoamide succinyltransferase): DLST (120982300).
  [Dihydrolipoyllysine-residue succinyltransferase] S-succinyldihydrolipoyllysine => Succinyl-CoA + Enzyme N6-(dihydrolipoyl)lysine. Succinyl-CoA + Enzyme N6-(dihydrolipoyl)lysine <=> CoA + [Dihydrolipoyllysine-residue succinyltransferase] S-succinyldihydrolipoyllysine (R02570, EC 2.3.1.61). Catalysed by 2-oxoglutarate dehydrogenase E2 component (dihydrolipoamide succinyltransferase): DLST.
  Lipoyl-AMP => Enzyme N6-(lipoyl)lysine. Lipoyl-AMP + Lipoyl-carrier protein E2 <=> Enzyme N6-(lipoyl)lysine + AMP (R12450). Catalysed by lipoyltransferase 1: LIPT1.

## Modules complete in this genome
  Glycine cleavage system (M00621)
  Pyruvate oxidation, pyruvate => acetyl-CoA (M00307)
  Lipoic acid biosynthesis, eukaryotes, octanoyl-ACP => dihydrolipoyl-H (M00882)
  Lipoic acid biosynthesis, animals and bacteria, octanoyl-ACP => dihydrolipoyl-H => dihydrolipoyl-E2 (M00883)
